Pathway: Lipoic acid metabolism - Candidatus Contubernalis alkaliaceticus
KEGG pathway calk00785
Organism: Candidatus Contubernalis alkaliaceticus (Prokaryotes > Bacteria > other Bacillota > Contubernalis)
Projected from a reference pathway through KEGG orthologs, so not all of it need apply to this organism.
Class: Metabolism > Metabolism of cofactors and vitamins

## Lipoic acid biosynthesis, plants and bacteria, octanoyl-ACP => dihydrolipoyl-E2/H (module M00881, complete in this genome)
1) Octanoyl-[acp] => [Lipoyl-carrier protein E2]-N6-octanoyl-L-lysine. Octanoyl-[acp] + Lipoyl-carrier protein E2 <=> [Lipoyl-carrier protein E2]-N6-octanoyl-L-lysine + Acyl-carrier protein (R12427, EC 2.3.1.181). Catalysed by lipoyl(octanoyl) transferase: lipB (HUE98_15780).
2) [Lipoyl-carrier protein E2]-N6-octanoyl-L-lysine => Enzyme N6-(dihydrolipoyl)lysine. [Lipoyl-carrier protein E2]-N6-octanoyl-L-lysine + [Fe-S] cluster scaffold protein carrying a [4Fe-4S]2+ cluster + 2 S-Adenosyl-L-methionine + 2 Reduced [2Fe-2S] ferredoxin + 8 H+ <=> Enzyme N6-(dihydrolipoyl)lysine + [Fe-S] cluster scaffold protein + 2 Hydrogen sulfide + 4 Fe2+ + 2 L-Methionine + 2 5'-Deoxyadenosine + 2 Oxidized [2Fe-2S] ferredoxin (R12423, EC 2.8.1.8). Catalysed by lipoyl synthase: lipA (HUE98_05470).
3) From the substrate of step 1: Octanoyl-[acp] => [Glycine cleavage system H]-N6-octanoyl-L-lysine. Octanoyl-[acp] + Glycine cleavage system H <=> [Glycine cleavage system H]-N6-octanoyl-L-lysine + Acyl-carrier protein (R12428, EC 2.3.1.181). Catalysed by lipoyl(octanoyl) transferase: lipB.
4) [Glycine cleavage system H]-N6-octanoyl-L-lysine => Dihydrolipoylprotein. [Glycine cleavage system H]-N6-octanoyl-L-lysine + [Fe-S] cluster scaffold protein carrying a [4Fe-4S]2+ cluster + 2 S-Adenosyl-L-methionine + 2 Reduced [2Fe-2S] ferredoxin + 8 H+ <=> Dihydrolipoylprotein + [Fe-S] cluster scaffold protein + 2 Hydrogen sulfide + 4 Fe2+ + 2 L-Methionine + 2 5'-Deoxyadenosine + 2 Oxidized [2Fe-2S] ferredoxin (R12424, EC 2.8.1.8). Catalysed by lipoyl synthase: lipA.

## Further reactions
- Enzyme N6-(dihydrolipoyl)lysine <=> Enzyme N6-(lipoyl)lysine. Enzyme N6-(dihydrolipoyl)lysine + NAD+ <=> Enzyme N6-(lipoyl)lysine + NADH + H+ (R07618, EC 1.8.1.4). Catalysed by dihydrolipoyl dehydrogenase: lpdA (HUE98_05475).
- Dihydrolipoylprotein <=> Lipoylprotein. Dihydrolipoylprotein + NAD+ <=> Lipoylprotein + NADH + H+ (R03815, EC 1.8.1.4). Catalysed by dihydrolipoyl dehydrogenase: lpdA.

## Other genes on the map
- HUE98_05445: hypothetical protein [K02437]
- HUE98_05480: hypothetical protein [K02437]

## Modules complete in this genome
- Pyruvate oxidation, pyruvate => acetyl-CoA (M00307)
- Lipoic acid biosynthesis, plants and bacteria, octanoyl-ACP => dihydrolipoyl-E2/H (M00881)
